O-Antigen nucleotide sugar biosynthesis - Beutenbergia cavernae
KEGG pathway bcv00541
Organism: Beutenbergia cavernae (Prokaryotes > Bacteria > Actinomycetota > Beutenbergia)
Genes are placed on KEGG's reference pathway by orthology. The organism may not use every step.
Class: Metabolism > Glycan biosynthesis and metabolism

The O-antigen is a repetitive glycan polymer with a repeat unit of two to six sugar residues, and comprises the outermost and immunogenic domain of the lipopolysaccharide (map00540). Most of the sugar residues are derived from nucleotide sugars and the genes for their biosynthesis seem to be well conserved among Gram-negative bacterial species. They include UDP-sugars synthesized from Glc-1P via UDP-Glc or from GlcNAc-1P via UDP-GlcNAc, GDP-sugars synthesized from Fru-6P via GDP-Man, and dTDP-sugars and CDP-sugars synthesized from Glc-1P via dTDP-Glc and CDP-Glc, respectively. CMP-sugars are also synthesized from UDP-GlcNAc. The O-antigen nucleotide sugar biosynthesis genes often form gene clusters with glycosyltransferase genes and other processing genes such as for translocation and polymerization.

## dTDP-L-Rha biosynthesis, Glc-1P => dTDP-L-Rha (module M00793, complete in this genome)
1) D-Glucose 1-phosphate => dTDP-glucose. dTTP + D-Glucose 1-phosphate <=> Diphosphate + dTDP-glucose (R02328, EC 2.7.7.24). Catalysed by glucose-1-phosphate thymidylyltransferase: Bcav_1190.
2) dTDP-glucose => dTDP-4-oxo-6-deoxy-D-glucose. dTDP-glucose <=> dTDP-4-oxo-6-deoxy-D-glucose + H2O (R06513, EC 4.2.1.46). Catalysed by dTDP-glucose 4,6-dehydratase: Bcav_1189.
3) dTDP-4-oxo-6-deoxy-D-glucose <=> dTDP-4-dehydro-beta-L-rhamnose (R06514, EC 5.1.3.13). Catalysed by dTDP-4-dehydrorhamnose 3,5-epimerase: Bcav_2971.
4) dTDP-4-dehydro-beta-L-rhamnose => dTDP-L-rhamnose. dTDP-L-rhamnose + NADP+ <=> dTDP-4-dehydro-beta-L-rhamnose + NADPH + H+ (R02777, EC 1.1.1.133). Catalysed by dTDP-4-dehydrorhamnose reductase: Bcav_1209.

## UDP-ManNAcA biosynthesis, UDP-GlcNAc => UDP-ManNAcA (module M01014, complete in this genome)
1) UDP-N-acetyl-alpha-D-glucosamine <=> UDP-N-acetyl-D-mannosamine (R00420, EC 5.1.3.14). Catalysed by UDP-N-acetylglucosamine 2-epimerase (non-hydrolysing): Bcav_1196.
2) UDP-N-acetyl-D-mannosamine => UDP-N-acetyl-D-mannosaminouronate. UDP-N-acetyl-D-mannosamine + 2 NAD+ + H2O <=> UDP-N-acetyl-D-mannosaminouronate + 2 NADH + 2 H+ (R03317, EC 1.1.1.336). Catalysed by UDP-N-acetyl-D-mannosaminuronic acid dehydrogenase: Bcav_1195.

## Further reactions
* UDP-glucose => UDP-glucuronate. UDP-glucose + H2O + 2 NAD+ <=> UDP-glucuronate + 2 NADH + 2 H+ (R00286, EC 1.1.1.22). Catalysed by UDPglucose 6-dehydrogenase: Bcav_1006, Bcav_1163.
* UDP-N-acetyl-2-amino-2-deoxy-D-glucuronate => UDP-2-acetamido-2-deoxy-alpha-D-ribo-hex-3-uluronate. UDP-N-acetyl-2-amino-2-deoxy-D-glucuronate + NAD+ <=> UDP-2-acetamido-2-deoxy-alpha-D-ribo-hex-3-uluronate + NADH + H+ (R10140, EC 1.1.1.335). Catalysed by UDP-N-acetyl-2-amino-2-deoxyglucuronate dehydrogenase: Bcav_3348, Bcav_3315.
* GDP-4-dehydro-6-deoxy-D-mannose => GDP-4-amino-4,6-dideoxy-alpha-D-mannose. GDP-4-amino-4,6-dideoxy-alpha-D-mannose + 2-Oxoglutarate <=> GDP-4-dehydro-6-deoxy-D-mannose + L-Glutamate (R10460, EC 2.6.1.102). Catalysed by perosamine synthetase: Bcav_3346, Bcav_1180, Bcav_1184.
* D-Mannose 1-phosphate <=> GDP-mannose. GTP + D-Mannose 1-phosphate <=> Diphosphate + GDP-mannose (R00885, EC 2.7.7.13). Catalysed by mannose-1-phosphate guanylyltransferase: Bcav_2949.
* D-Glucose 1-phosphate <=> UDP-glucose. UTP + D-Glucose 1-phosphate <=> Diphosphate + UDP-glucose (R00289, EC 2.7.7.9). Catalysed by UTP--glucose-1-phosphate uridylyltransferase: Bcav_2111.
* N-Acetyl-alpha-D-glucosamine 1-phosphate => UDP-N-acetyl-alpha-D-glucosamine. UTP + N-Acetyl-alpha-D-glucosamine 1-phosphate <=> Diphosphate + UDP-N-acetyl-alpha-D-glucosamine (R00416, EC 2.7.7.23). Catalysed by bifunctional UDP-N-acetylglucosamine pyrophosphorylase / glucosamine-1-phosphate N-acetyltransferase: Bcav_0986.

## Other genes on the map
* Bcav_1198: UDP-glucose 4-epimerase [K01784; EC 5.1.3.2]
* Bcav_3495: UDP-glucose 4-epimerase [K01784; EC 5.1.3.2]
* Bcav_1362: NAD-dependent epimerase/dehydratase [K01784; EC 5.1.3.2]
* Bcav_1181: NAD-dependent epimerase/dehydratase [K01784; EC 5.1.3.2]
* Bcav_1171: UDP-galactopyranose mutase [K01854; EC 5.4.99.9]
* Bcav_0860: mannose-6-phosphate isomerase, class I [K01809; EC 5.3.1.8]
* Bcav_1172: mannose-6-phosphate isomerase, class I [K01809; EC 5.3.1.8]
* Bcav_2934: phosphoglucomutase/phosphomannomutase alpha/beta/alpha domain I [K01840; EC 5.4.2.8]

## Compounds on the reference map, across all species
UDP-glucose; UDP-N-acetyl-alpha-D-glucosamine; UDP-alpha-D-galactose; D-Fructose 6-phosphate; GDP-mannose; D-Glucose 1-phosphate; CMP-N-acetylneuraminate; UDP-glucuronate; UDP-N-acetyl-D-galactosamine; N-Acetylneuraminate; D-Mannose 6-phosphate; GDP-L-fucose; CDP-glucose; UDP-D-galacturonate; D-Mannose 1-phosphate; N-Acetyl-D-mannosamine; dTDP-4-dehydro-beta-L-rhamnose; dTDP-glucose; UDP-N-acetyl-D-mannosamine; CDP-4-dehydro-6-deoxy-D-glucose; GDP-4-dehydro-6-deoxy-D-mannose; CDP-abequose; UDP-L-iduronate; GDP-6-deoxy-D-talose; GDP-6-deoxy-D-mannose; dTDP-6-deoxy-beta-L-talose; dTDP-L-rhamnose; CDP-3,6-dideoxy-D-glucose; CDP-3,6-dideoxy-D-mannose; UDP-alpha-D-galactofuranose; dTDP-4-amino-4,6-dideoxy-D-glucose; CDP-4-dehydro-3,6-dideoxy-D-glucose; dTDP-4-amino-4,6-dideoxy-D-galactose; N-Acetyl-alpha-D-glucosamine 1-phosphate; UDP-N-acetyl-2-amino-2-deoxy-D-glucuronate; UDP-2-acetamido-4-dehydro-2,6-dideoxyglucose; UDP-2-acetamido-4-amino-2,4,6-trideoxy-alpha-D-glucose; dTDP-4-acetamido-4,6-dideoxy-D-glucose; UDP-N-acetyl-D-mannosaminouronate; dTDP-D-fucose; dTDP-4-oxo-6-deoxy-D-glucose; dTDP-3-oxo-6-deoxy-D-glucose; dTDP-3-amino-3,6-dideoxy-D-glucose; UDP-N-acetyl-D-galactosaminuronic acid; CDP-4-dehydro-3,6-dideoxy-D-glucose epimer; CDP-ascarylose; UDP-2,3-diacetamido-2,3-dideoxy-alpha-D-glucuronate; UDP-2,3-diacetamido-2,3-dideoxy-alpha-D-mannuronate; UDP-2-acetamido-2,6-dideoxy-beta-L-arabino-hexos-4-ulose; dTDP-3-amino-3,6-dideoxy-alpha-D-galactopyranose; dTDP-3-dehydro-6-deoxy-alpha-D-galactopyranose; UDP-4-amino-4,6-dideoxy-N-acetyl-beta-L-altrosamine; UDP-2,4-bis(acetamido)-2,4,6-trideoxy-beta-L-altropyranose; 2,4-Bis(acetamido)-2,4,6-trideoxy-beta-L-altropyranose; Pseudaminic acid; CMP-pseudaminic acid; dTDP-3-acetamido-3,6-dideoxy-alpha-D-galactopyranose; UDP-2-acetamido-3-amino-2,3-dideoxy-alpha-D-glucuronate; UDP-2-acetamido-2-deoxy-alpha-D-ribo-hex-3-uluronate; dTDP-4-acetamido-4,6-dideoxy-alpha-D-galactose; GDP-4-dehydro-3,6-dideoxy-alpha-D-mannose; GDP-beta-L-colitose; GDP-4-amino-4,6-dideoxy-alpha-D-mannose; GDP-4-acetamido-4,6-dideoxy-alpha-D-mannose; dTDP-alpha-D-fucofuranose; UDP-2-acetamido-2,6-dideoxy-beta-L-talose; UDP-2-acetamido-2,6-dideoxy-beta-L-lyxo-4-hexulose; UDP-N-acetyl-beta-L-fucosamine; UDP-2-acetamido-2-deoxy-alpha-D-galacturonamide; UDP-2,3-dideoxy-2-acetamido-3-acetamidino-alpha-D-mannuronic acid; UDP-2-acetamido-4-(D-alanylamino)-2,4,6-trideoxy-alpha-D-glucopyranose; UDP-2-acetamido-4-(D-alanylamino)-2,4,6-trideoxy-alpha-D-mannopyranose; 2-Acetamido-4-(D-alanylamino)-2,4,6-trideoxy-D-mannopyranose; 5-N-Acetyl-7-N-(D-alanyl)-legionaminic acid; CMP-5-N-acetyl-7-N-(D-alanyl)-legionaminic acid; UDP-2,4-diacetamido-2,4,6-trideoxy-beta-L-idose; UDP-2,4-diacetamido-2,4,6-trideoxy-beta-L-gulose; 2,4-Diacetamido-2,4,6-trideoxy-beta-L-gulose; 5,7-Diacetamido-3,5,7,9-tetradeoxy-L-glycero-D-galacto-non-2-ulosonic acid; CMP-5,7-diacetamido-3,5,7,9-tetradeoxy-L-glycero-D-galacto-non-2-ulosonic acid; dTDP-3-acetamido-3,6-dideoxy-alpha-D-glucose; UDP-2-acetamido-2,6-dideoxy-beta-L-mannose; UDP-2-acetamido-2,6-dideoxy-beta-L-glucose; UDP-2-acetamido-2,6-dideoxy-alpha-D-galactose; UDP-2-acetamido-2,6-dideoxy-alpha-D-glucose; UDP-2,6-dideoxy-2-acetamidino-beta-L-galactose; UDP-4-amino-4,6-dideoxy-N-acetyl-beta-L-idosamine; GDP-N-formyl-alpha-D-perosamine; UDP-2-acetamido-4-amino-2,4,6-trideoxy-D-galactose; UDP-2-acetamido-2-deoxy-L-altruronic acid

## Modules complete in this genome
* dTDP-L-Rha biosynthesis, Glc-1P => dTDP-L-Rha (M00793)
* UDP-ManNAcA biosynthesis, UDP-GlcNAc => UDP-ManNAcA (M01014)

## Related pathways
* Amino sugar and nucleotide sugar metabolism
